# Lipid metabolism > lipid A biosynthesis > tetra-acyl-disaccharide kinase (LpxK)

Organism: Lotus japonicus
Source: MapMan bin assignment (PLAZA 5.0)

Genes assigned to this bin (1):
- Lj6g0002864

Identifier: 5.6.5
Parent bin: Lipid metabolism > lipid A biosynthesis
